Organism: Aquicella lusitana. Proteins placed by automatic annotation (unreviewed entries).

Sub-pathway: 5-phospho-alpha-D-ribose 1-diphosphate from D-ribose 5-phosphate (route I)
Step 1 of 1: ribose-phosphate diphosphokinase (EC 2.7.6.1). Genes: prs (C8D86_10229, A0A370GY76)
  D-ribose 5-phosphate + ATP = 5-phospho-alpha-D-ribose 1-diphosphate + AMP + H(+) [RHEA:15609]

Not placed at a step:
Member: phosphopentomutase (EC 5.4.2.7). Genes: deoB (C8D86_11510, A0A370GFE5)
  2-deoxy-alpha-D-ribose 1-phosphate = 2-deoxy-D-ribose 5-phosphate [RHEA:27658]
  alpha-D-ribose 1-phosphate = D-ribose 5-phosphate [RHEA:18793]

Pathway: 5-phospho-alpha-D-ribose 1-diphosphate biosynthesis (metabolic intermediate biosynthesis) in Aquicella lusitana.
